Organism: Echinicola strongylocentroti. Proteins placed by automatic annotation (unreviewed entries).

Member: galactokinase (EC 2.7.1.6). Genes: galK (DN752_09835, A0A2Z4II62)
  alpha-D-galactose + ATP = alpha-D-galactose 1-phosphate + ADP + H(+) [RHEA:13553]
Member: UDP-glucose--hexose-1-phosphate uridylyltransferase (EC 2.7.7.12). Genes: DN752_09830 (A0A2Z4IIL6)
  alpha-D-galactose 1-phosphate + UDP-alpha-D-glucose = alpha-D-glucose 1-phosphate + UDP-alpha-D-galactose [RHEA:13989]
Member: UDP-glucose 4-epimerase (EC 5.1.3.2). Genes: galE (DN752_10350, A0A2Z4IH98)
  UDP-alpha-D-glucose = UDP-alpha-D-galactose [RHEA:22168]

Pathway: galactose metabolism (carbohydrate metabolism) in Echinicola strongylocentroti.
